Organism: Peribacillus loiseleuriae. Proteins placed by automatic annotation (unreviewed entries).

Member: glucose-1-phosphate adenylyltransferase (EC 2.7.7.27). Genes: glgC (AC625_13150, A0A0K9GVP8)
  alpha-D-glucose 1-phosphate + ATP + H(+) = ADP-alpha-D-glucose + diphosphate [RHEA:12120]
Member: starch synthase (EC 2.4.1.21). Genes: glgA (AC625_13140, A0A0K9GUK9)
  [(1->4)-alpha-D-glucosyl](n) + ADP-alpha-D-glucose = [(1->4)-alpha-D-glucosyl](n+1) + ADP + H(+) [RHEA:18189]
Other members. Genes: glgB (AC625_13155, A0A0K9GUM4)

Pathway: glycogen biosynthesis (glycan biosynthesis) in Peribacillus loiseleuriae.
